Organism: Monodelphis domestica. Proteins placed by automatic annotation (unreviewed entries).

Sub-pathway: xanthine from guanine
Step 1 of 1: guanine deaminase (EC 3.5.4.3). Genes: ENSMODG00000002641.4 (F7DIF8)
  guanine + H2O + H(+) = xanthine + NH4(+) [RHEA:14665]

Pathway: guanine degradation (purine metabolism) in Monodelphis domestica.
